Upstream protein: HNRNPK
Organism: Homo sapiens
Modification: phosphorylation
Evidence: text mining, prediction, high-throughput screens or automatic expansion of pathway diagrams; not curated as such by hand; the effect may be indirect
Protein name: Heterogeneous nuclear ribonucleoprotein K

Proteins and sites reported downstream:
- GSK3B: Ser9 [REACH, Sparser; PMID 26972480]